Protein neddylation in Acanthochromis polyacanthus

Class: Protein modification. Proteins placed by automatic annotation (unreviewed entries).

Other members. Genes: ENSAPOG00000007634.1 (A0A3Q1EMH7), ENSAPOG00000016547.1 (A0A3Q1FBN1), ENSAPOG00000024547.1 (A0A3Q1GX14)
